MapMan bin: RNA biosynthesis > organelle machinery > RNA polymerase activities > plastid-encoded RNA polymerase (PEP) complex > regulatory co-factor components > FSD2-interacting component PRDA1
Species: Selaginella moellendorffii
Database: MapMan bin assignment (PLAZA 5.0)
Identifier: 15.6.1.2.3.10
Parent bin: RNA biosynthesis > organelle machinery > RNA polymerase activities > plastid-encoded RNA polymerase (PEP) complex > regulatory co-factor components

Genes assigned to this bin (1):
- SMO367G1011
